A KEGG organism pathway
Organism: Pauljensenia hongkongensis (Prokaryotes > Bacteria > Actinomycetota > Pauljensenia)
Derived from the reference map by orthology, which does not show that the pathway is active here.
Only part of this genome's gene assignments is listed here.

[Reaction sequence 1]
1) alpha-D-Glucose => alpha-D-Glucose 6-phosphate. ATP + alpha-D-Glucose <=> ADP + alpha-D-Glucose 6-phosphate (R01786, EC 2.7.1.2). Catalysed by glucokinase: BH719_00355, BH719_08630.
2) alpha-D-Glucose 6-phosphate <=> D-Glucose 1-phosphate. D-Glucose 1-phosphate <=> alpha-D-Glucose 6-phosphate (R00959, EC 5.4.2.2). Catalysed by phosphoglucomutase: BH719_05745.
3) D-Glucose 1-phosphate <=> UDP-glucose. UTP + D-Glucose 1-phosphate <=> Diphosphate + UDP-glucose (R00289, EC 2.7.7.9). Catalysed by UTP--glucose-1-phosphate uridylyltransferase: BH719_04685.

[Further reactions]
* alpha-D-Glucose 6-phosphate <=> beta-D-Fructose 6-phosphate (R02740, EC 5.3.1.9). Catalysed by glucose-6-phosphate isomerase: BH719_04030.
* alpha-D-Glucose 6-phosphate <=> D-Fructose 6-phosphate (R13199, EC 5.3.1.9). Catalysed by glucose-6-phosphate isomerase: BH719_04030.

This pathway is Amino sugar and nucleotide sugar metabolism - Pauljensenia hongkongensis.
KEGG pathway phon00520
Class: Metabolism > Glycan biosynthesis and metabolism

[Modules complete in this genome]
* UDP-Glc biosynthesis, Glc => UDP-Glc (M00549)
